Interleukin-1 signaling

Organism: Drosophila melanogaster
Source: Reactome R-DME-9020702; GO: interleukin-1-mediated signaling pathway (GO:0070498)

Inferred computationally, by protein orthology, from the curated human pathway; names of forms and residue numbers follow that pathway's proteins.

References, PMID: 18276832, 16286016, 11081518, 17675297, 11879550, 17997719, 11057907, 10094049, 10899313, 12445398, 18347055, 11278614, 25557042, 27307043, 17507369, 16884718, 22315422, 20086235, 19161412

Part of: Interleukin-1 family signaling
Contains the pathways:
- TAK1-dependent IKK and NF-kappa-B activation

Steps (the source gives no order; links and order are inferred where one step's product is used by another):

Step 1: IRAK1 induces oligomerisation of TRAF6
2 TRAF6 + p-2S,S376,T,T209,T387-IRAK1:TRAF6 => hp-IRAK1:3xTRAF6
Location: cytosol
Where:
  p-2S,S376,T,T209,T387-IRAK1:TRAF6 = complex of TRAF6, p-2S,S376,T,T209,T387-IRAK1 (pll)
  p-2S,S376,T,T209,T387-IRAK1 (pll): with O-phospho-L-threonine at 387, O-phospho-L-serine at 376, O-phospho-L-threonine at 209, 2 x O-phospho-L-serine, O-phospho-L-threonine
  hp-IRAK1:3xTRAF6 = complex of 2 TRAF6, p-2S,S376,T,T209,T387-IRAK1:TRAF6
References, PMID: 12566447, 10908665, 18070982, 17063183
Next: step 2

Step 2: hp-IRAK1:3xTRAF6 binds UBE2N:UBE2V1:K63-polyUb
hp-IRAK1:3xTRAF6 + 3 UBE2N:UBE2V1:K63polyUb => hp-IRAK1:3xTRAF6:3xUBE2N:UBE2V1:K63polyUb
Location: cytosol
Where:
  UBE2N:UBE2V1:K63polyUb = complex of ben, Uev1A, K63polyUb
  hp-IRAK1:3xTRAF6:3xUBE2N:UBE2V1:K63polyUb = complex of hp-IRAK1:3xTRAF6, 3 UBE2N:UBE2V1:K63polyUb
References, PMID: 17135271
Next: step 3

Step 3: TRAF6 is K63 poly-ubiquitinated
hp-IRAK1:3xTRAF6:3xUBE2N:UBE2V1:K63polyUb => hp-IRAK1:3xK63-polyUb-TRAF6:3xUBE2N:UBE2V1
Location: cytosol
Catalysed by: hp-IRAK1:3xTRAF6:3xUBE2N:UBE2V1:K63polyUb, ubiquitin-protein transferase activity (active unit: TRAF6) (EC 6.3.2.19)
Where:
  hp-IRAK1:3xK63-polyUb-TRAF6:3xUBE2N:UBE2V1 = complex of 2 K63polyUb-TRAF6, hp-IRAK1:K63polyUb-TRAF6, 3 UBE2N:UBE2V1
  K63polyUb-TRAF6: with ubiquitinylated lysine at 124
  hp-IRAK1:K63polyUb-TRAF6 = complex of K63polyUb-TRAF6, p-2S,S376,T,T209,T387-IRAK1 (pll)
  UBE2N:UBE2V1 = complex of ben, Uev1A
References, PMID: 17135271
Next: step 4

Step 4: UBE2N:UBE2V1 dissociates from hp-IRAK1:3xK63-polyUb-TRAF6:3xUBE2N:UBE2V1
hp-IRAK1:3xK63-polyUb-TRAF6:3xUBE2N:UBE2V1 => 3 UBE2N:UBE2V1 + hp-IRAK1:3xK63polyUb-TRAF6
Location: cytosol
Where:
  hp-IRAK1:3xK63polyUb-TRAF6 = complex of 2 K63polyUb-TRAF6, hp-IRAK1:K63polyUb-TRAF6
References, PMID: 17135271

Step 5: Pellino ubiquitinates IRAK1
hp-IRAK1: p-Pellino-1,2,(3):UBE2N:UBE2V1:K63polyUb => K63polyUb-hp-IRAK1:p-Pellino-1,2,(3):UBE2N:UBE2V1
Location: cytosol
Catalysed by: hp-IRAK1: p-Pellino-1,2,(3):UBE2N:UBE2V1:K63polyUb, ubiquitin-protein transferase activity (EC 6.3.2.19)
Where:
  hp-IRAK1: p-Pellino-1,2,(3):UBE2N:UBE2V1:K63polyUb = complex of hp-IRAK1: p-Pellino-1,2,(3), UBE2N:UBE2V1:K63polyUb
  hp-IRAK1: p-Pellino-1,2,(3) = complex of p-2S,S376,T,T209,T387-IRAK1 (pll), phospho-Pli
  phospho-Pli: with phosphorylated residue
  K63polyUb-hp-IRAK1:p-Pellino-1,2,(3):UBE2N:UBE2V1 = complex of K63polyUb-hp-IRAK1:p-Pellino-1,2,(3), UBE2N:UBE2V1
  K63polyUb-hp-IRAK1:p-Pellino-1,2,(3) = complex of phospho-Pli, phospho-K63polyUb-hp-IRAK1 (pll) {O-phospho-L-threonine at 209, O-phospho-L-serine at 376, O-phospho-L-threonine at 387, O-phospho-L-threonine, 2 x O-phospho-L-serine, ubiquitinylated lysine at 134, ubiquitinylated lysine at 160}
References, PMID: 16884718, 17997719, 19022706, 18180283, 18347055, 18326498
Next: step 6

Step 6: K63polyUb-IRAK1 dissociates
K63polyUb-hp-IRAK1:p-Pellino-1,2,(3):UBE2N:UBE2V1 => UBE2N:UBE2V1 + phospho-Pli + phospho-K63polyUb-hp-IRAK1 (pll) {O-phospho-L-threonine at 209, O-phospho-L-serine at 376, O-phospho-L-threonine at 387, O-phospho-L-threonine, 2 x O-phospho-L-serine, ubiquitinylated lysine at 134, ubiquitinylated lysine at 160}
Location: cytosol
References, PMID: 16884718, 17997719, 19022706, 18180283, 18347055, 18326498
Next: step 7

Step 7: NEMO binds polyubiquitinated IRAK1
CHUK:IKBKB:IKBKG + phospho-K63polyUb-hp-IRAK1 (pll) {O-phospho-L-threonine at 209, O-phospho-L-serine at 376, O-phospho-L-threonine at 387, O-phospho-L-threonine, 2 x O-phospho-L-serine, ubiquitinylated lysine at 134, ubiquitinylated lysine at 160} => Poly-K6-Ub-hp-IRAK1:CHUK:IKBKB:IKBKG
Location: cytosol
Where:
  CHUK:IKBKB:IKBKG = complex of CHUK (IKKbeta), IKBKB (IKKbeta), IKBKG (key)
  Poly-K6-Ub-hp-IRAK1:CHUK:IKBKB:IKBKG = complex of CHUK:IKBKB:IKBKG, phospho-K63polyUb-hp-IRAK1 (pll) {O-phospho-L-threonine at 209, O-phospho-L-serine at 376, O-phospho-L-threonine at 387, O-phospho-L-threonine, 2 x O-phospho-L-serine, ubiquitinylated lysine at 134, ubiquitinylated lysine at 160}
References, PMID: 19022706, 18180283, 16603398, 16547522

Step 8: hp-IRAK1,hp-IRAK4 bind Pellino1,2,3
hp-IRAK1, IRAK4 + 2 Pli => hp-IRAK1:Pellino, IRAK4:Pellino
Location: cytosol
Where:
  hp-IRAK1, IRAK4 = any of p-2S,S376,T,T209,T387-IRAK1 (pll), IRAK4 (pll)
  hp-IRAK1:Pellino, IRAK4:Pellino = any of hp-IRAK1: Pellino-1,2,3, IRAK4: Pellino-1,2,3
  hp-IRAK1: Pellino-1,2,3 = complex of Pli, p-2S,S376,T,T209,T387-IRAK1 (pll)
  IRAK4: Pellino-1,2,3 = complex of Pli, IRAK4 (pll)
References, PMID: 17675297, 17997719, 12496252, 15917247, 12860405
Next: step 9

Step 9: hp-IRAK1, hp-IRAK4 4 phosphorylate Pellino-1 and 2
hp-IRAK1:Pellino, IRAK4:Pellino + ATP => hp-IRAK1:p-Pellino, IRAK4:p-Pellino + ADP
Location: cytosol
Catalysed by: hp-IRAK1:Pellino, IRAK4:Pellino, protein serine/threonine kinase activity (EC 2.7.11.-)
Where:
  hp-IRAK1:p-Pellino, IRAK4:p-Pellino = any of hp-IRAK1: p-Pellino-1,2,(3), IRAK4: p-Pellino-1,2,3
  IRAK4: p-Pellino-1,2,3 = complex of phospho-Pli, IRAK4 (pll)
References, PMID: 19264966, 12860405
Next: step 10

Step 10: hp-IRAK1:p-Pellino, IRAK4:p-Pellino bind UBE2N:UBE2V1
hp-IRAK1:p-Pellino, IRAK4:p-Pellino + 2 UBE2N:UBE2V1:K63polyUb => IRAK1:Pellino:E2 complexes
Location: cytosol
Where:
  IRAK1:Pellino:E2 complexes = any of hp-IRAK1: p-Pellino-1,2,(3):UBE2N:UBE2V1:K63polyUb, IRAK4: p-Pellino-1,2,3:UBE2N:UBE2V1:K63polyUb
  IRAK4: p-Pellino-1,2,3:UBE2N:UBE2V1:K63polyUb = complex of IRAK4: p-Pellino-1,2,3, UBE2N:UBE2V1:K63polyUb
References, PMID: 16884718, 17997719, 19022706, 18180283, 18347055, 18326498

Step 11: Ubiquitinated and phosphorylated IKBA binds to and is degraded by the proteasome complex
NFKB1:RELA:p-S32,S36-NFKBIA:Ub => ubiquitin + NFKB1(1-433), NFKB2(1-454):RELA
Location: cytosol
Catalysed by: 26S proteasome, endopeptidase activity
Where:
  NFKB1:RELA:p-S32,S36-NFKBIA:Ub = complex of Homologues of RELA, ubiquitin, Rel(1-433), phospho-cact {O-phospho-L-serine at 32, O-phospho-L-serine at 36}
  Homologues of RELA = any of dl(1-551), Dif(1-551)
  ubiquitin = any of UBI-P63E 12 (RpL40), Ubi-p5E(1-76), UBI-P63E 1, UBI-P63E 2, UBI-P63E 3, UBI-P63E 11 (RpS27A), RpS27A(77-152)
  NFKB1(1-433), NFKB2(1-454):RELA = complex of Homologues of RELA, Rel(1-433)
  26S proteasome = complex of 19S regulatory particle, 20S core particle
  19S regulatory particle = complex of 19S RP base, 19S RP lid
  19S RP base = complex of PSMC3:PSMC6, PSMC4:PSMC5, Rpn2, Rpn13, PSMC2:PSMC1:PSMD2
  PSMC3:PSMC6 = complex of Rpt5, Rpt4
  PSMC4:PSMC5 = complex of Rpt3, PSMC5 (Rpt6)
  PSMC2:PSMC1:PSMD2 = complex of Rpn1, PSMC2:PSMC1
  PSMC2:PSMC1 = complex of PSMC1 (Rpt2), Rpt1
  19S RP lid = complex of Rpn12, 19S RP lid particle 2
  19S RP lid particle 2 = complex of 19S RP Lid Module 1, 19S RP lid particle 3
  19S RP Lid Module 1 = complex of PSMD7:PSMD12:PSMD13:PSMD14, Rpn6
  PSMD7:PSMD12:PSMD13:PSMD14 = complex of Rpn8, Rpn5, PSMD14 (Rpn11), Rpn9
  19S RP lid particle 3 = complex of Rpn3, Rpn7, Ghost homologue of SEM1
  20S core particle = complex of 2 20S CP inner ring, 2 20S CP outer ring
  20S CP inner ring = complex of Prosbeta3, Prosbeta7(46-264), Prosbeta1(35-239), Prosbeta2(44-277), Prosbeta5(60-263), Ghost homologue of PSMB1, Prosbeta4
  20S CP outer ring = complex of Prosalpha7, Prosalpha1, Prosalpha2, Prosalpha6, Prosalpha3, Prosalpha5, Homologues of PSMA7
  Homologues of PSMA7 = any of Prosalpha4, Prosalpha4T1, Prosalpha4T2
References, PMID: 9990853, 10514433, 10918611, 10075690, 9859996, 7628694
Next: step 12

Step 12: Released NF-kB complex is transported to the nucleus
NFKB1(1-433), NFKB2(1-454):RELA [cytosol] => NFKB1(1-433), NFKB2(1-454):RELA [nucleoplasm]
References, PMID: 17072321
Follows, from another pathway: 26S proteasome processes K48PolyUb-K21,22-p-S32,36-IkBA:NF-kB complex to form NF-kB complex (in Downstream TCR signaling)

Step 13: SCF Beta-TrCP complex binds to NFKB p50:p65: phospho IKBA complex
NFKB1(1-433):RELA:p-S32,S36-NFKBIA + BTRC:CUL1:RBX1:SKP1 => NFKB1(1-433):RELA:p-S32,S36-NFKBIA:BTRC:CUL1:RBX1:SKP1
Location: cytosol
Where:
  NFKB1(1-433):RELA:p-S32,S36-NFKBIA = complex of Homologues of RELA, Rel(1-433), phospho-cact {O-phospho-L-serine at 32, O-phospho-L-serine at 36}
  BTRC:CUL1:RBX1:SKP1 = complex of Ghost homologue of BTRC, RBX1 (Roc1a), SkpA, CUL1
  NFKB1(1-433):RELA:p-S32,S36-NFKBIA:BTRC:CUL1:RBX1:SKP1 = complex of NFKB1(1-433):RELA:p-S32,S36-NFKBIA, BTRC:CUL1:RBX1:SKP1
References, PMID: 9990852, 9990853, 10514433, 10075690, 9859996, 7628694
Next: step 14

Step 14: Beta-TrCP ubiquitinates NFKB p50:p65:phospho IKBA complex
ubiquitin + NFKB1(1-433):RELA:p-S32,S36-NFKBIA:BTRC:CUL1:RBX1:SKP1 => BTRC:CUL1:RBX1:SKP1:NFKB1:RELA:p-S32,S36-NFKBIA:Ub
Location: cytosol
Catalysed by: BTRC:CUL1:RBX1:SKP1, ubiquitin-protein transferase activity (EC 6.3.2.19)
Where:
  BTRC:CUL1:RBX1:SKP1:NFKB1:RELA:p-S32,S36-NFKBIA:Ub = complex of BTRC:CUL1:RBX1:SKP1, NFKB1:RELA:p-S32,S36-NFKBIA:Ub
References, PMID: 9990852, 9990853, 10514433, 9859996, 7628694

Step 15: IKBA is phosphorylated by Phospho IKKB kinase
2 ATP + cact => phospho-cact {O-phospho-L-serine at 32, O-phospho-L-serine at 36} + 2 ADP
Location: cytosol
Catalysed by: p-S177,S181-IKBKB (IKKbeta), protein serine/threonine kinase activity (EC 2.7.11.-)
Where:
  p-S177,S181-IKBKB (IKKbeta): with O-phospho-L-serine at 177, O-phospho-L-serine at 181
References, PMID: 9346484, 12791687

Members (sub-pathways included) (60): CG42360, Cul1, Damm, Dcp-1, Decay, Dif, Drice, IKKbeta, Pli, Prosalpha1, Prosalpha2, Prosalpha3, Prosalpha4, Prosalpha4T1, Prosalpha4T2, Prosalpha5, Prosalpha6, Prosalpha7, Prosbeta1, Prosbeta2, Prosbeta3, Prosbeta4, Prosbeta5, Prosbeta7, Regnase-1, Rel, Roc1a, RpL40, RpS27A, Rpn1, Rpn11, Rpn12, Rpn13, Rpn2, Rpn3, Rpn5, Rpn6, Rpn7, Rpn8, Rpn9, Rpt1, Rpt2, Rpt3, Rpt4, Rpt5, Rpt6, SkpA, Strica, Tak1, Traf6, Ubi-p5E, Ubi-p63E, Uev1A, ben, cact, dl, kappaB-Ras, key, pll, puf